Fatty acid biosynthesis in Leptospira brenneri

Class: Lipid metabolism. Proteins placed by automatic annotation (unreviewed entries).

Member: 3-oxoacyl-[acyl-carrier-protein] reductase (EC 1.1.1.100). Genes: fabG (EHQ30_01715, A0A2M9XYH7)
  a (3R)-hydroxyacyl-[ACP] + NADP(+) = a 3-oxoacyl-[ACP] + NADPH + H(+) [RHEA:17397]
Other members. Genes: acpP (EHQ30_01690, A0A2M9XYI4)
